Transport, extracellular in Methylocella silvestris BL2
Subsystem of EMBL GEMs Methylocella silvestris BL2, a genome-scale metabolic model of Methylocella silvestris BL2. It holds 31 reactions and 17 genes.
The model file names no subsystems; reactions are grouped by the subsystem or pathway that their identifiers have in BiGG, VMH, KEGG or MetaCyc, so a group may be only a fragment of its pathway.

- 4-Aminobutanoate [extracellular space] + H+ [extracellular space] ⇌ 4-Aminobutanoate [cytosol] + H+ [cytosol]. 4 aminobutyrate reversible transport in via proton symport, no gene assigned.
- Acetoacetate [extracellular space] + H+ [extracellular space] ⇌ Acetoacetate [cytosol] + H+ [cytosol]. Acetoacetate transport via proton symport, encoded by WP_012589293.1.
- Acetaldehyde [extracellular space] ⇌ Acetaldehyde [cytosol]. Acetaldehyde reversible transport, spontaneous (no gene).
- L-Arginine [extracellular space] + H+ [extracellular space] → L-Arginine [cytosol] + H+ [cytosol]. L arganine reversible transport via proton symport, encoded by WP_012589784.1 or WP_012591818.1.
- L-Aspartate [extracellular space] + 2 H+ [extracellular space] → L-Aspartate [cytosol] + 2 H+ [cytosol]. Aspartate transport via proton symport (2 H), encoded by WP_012591237.1.
- Butyrate (n-C4:0) [extracellular space] + H+ [extracellular space] ⇌ Butyrate (n-C4:0) [cytosol] + H+ [cytosol]. Butyrate transport via proton symport, reversible, encoded by WP_012589293.1.
- Benzoate [extracellular space] ⇌ Benzoate [cytosol]. Benzoate transport (diffusion), spontaneous (no gene).
- CO2 [extracellular space] ⇌ CO2 [cytosol]. CO2 transporter via diffusion, spontaneous (no gene).
- Deoxycytidine [extracellular space] + H+ [extracellular space] → Deoxycytidine [cytosol] + H+ [cytosol]. Deoxycytidine transport in via proton symport, no gene assigned.
- H+ [extracellular space] + D-Lactate [extracellular space] ⇌ H+ [cytosol] + D-Lactate [cytosol]. D lactate transport via proton symport, encoded by WP_012591426.1.
- Fumarate [extracellular space] + 2 H+ [extracellular space] → Fumarate [cytosol] + 2 H+ [cytosol]. Fumarate transport via proton symport (2 H), encoded by WP_012591237.1.
- Glycolate [extracellular space] + H+ [extracellular space] ⇌ Glycolate [cytosol] + H+ [cytosol]. Glycolate transport via proton symport, reversible, encoded by WP_012591426.1.
- H2O [extracellular space] ⇌ H2O [cytosol]. H2O transport via diffusion, encoded by WP_012589542.1 (can also be spontaneous).
- Hydrogen sulfide [extracellular space] ⇌ Hydrogen sulfide [cytosol]. H2St, spontaneous (no gene).
- Hypoxanthine [extracellular space] ⇌ Hypoxanthine [cytosol]. Hypoxanthine transport, no gene assigned.
- H+ [extracellular space] + Potassium [extracellular space] → H+ [cytosol] + Potassium [cytosol]. Potassium reversible transport  via proton symport, encoded by WP_012590358.1 or WP_012591331.1 or WP_041368916.1.
- H+ [extracellular space] + Lactose [extracellular space] ⇌ H+ [cytosol] + Lactose [cytosol]. Lactose transport via proton symport, no gene assigned.
- H+ [extracellular space] + L-Lactate [extracellular space] ⇌ H+ [cytosol] + L-Lactate [cytosol]. L lactate reversible transport via proton symport, encoded by WP_012591426.1.
- H+ [extracellular space] + L-Lysine [extracellular space] → H+ [cytosol] + L-Lysine [cytosol]. L lysine reversible transport via proton symport, encoded by WP_012592559.1.
- 2 H+ [extracellular space] + L-Malate [extracellular space] → 2 H+ [cytosol] + L-Malate [cytosol]. Malate transport via proton symport (2 H), encoded by WP_012591237.1.
- Sodium [cytosol] + H+ [extracellular space] → H+ [cytosol] + Sodium [extracellular space]. Sodium proton antiporter  HNA is 11, encoded by WP_012590076.1 or WP_012590394.1 or WP_012591964.1.
- Ammonium [extracellular space] ⇌ Ammonium [cytosol]. Ammonia reversible transport, spontaneous (no gene).
- O2 [extracellular space] ⇌ O2 [cytosol]. O2 transport  diffusion, spontaneous (no gene).
- H+ [extracellular space] + Phosphate [extracellular space] ⇌ H+ [cytosol] + Phosphate [cytosol]. Phosphate reversible transport via symport, encoded by WP_012590686.1.
- H+ [extracellular space] + L-Proline [extracellular space] ⇌ H+ [cytosol] + L-Proline [cytosol]. L proline reversible transport via proton symport, encoded by WP_012590338.1.
- 2 Sodium [extracellular space] + Sulfate [extracellular space] → 2 Sodium [cytosol] + Sulfate [cytosol]. SO4t4 2, encoded by WP_012589559.1.
- Spermidine [cytosol] + H+ [extracellular space] → H+ [cytosol] + Spermidine [extracellular space]. Spermidine transport out via proton antiport, encoded by WP_012589913.1.
- 2 H+ [extracellular space] + Succinate [extracellular space] → 2 H+ [cytosol] + Succinate [cytosol]. Succinate transport via proton symport (2 H), encoded by WP_012591237.1.
- H+ [extracellular space] + Succinate [extracellular space] ⇌ H+ [cytosol] + Succinate [cytosol]. Succinate transport via proton symport, encoded by WP_012591237.1.
- Uracil [extracellular space] ⇌ Uracil [cytosol]. Uracil transport via facilated diffusion, no gene assigned.
- Urea [extracellular space] ⇌ Urea [cytosol]. Urea transport via facilitate diffusion, no gene assigned.

Genes: WP_012589293.1, WP_012589784.1, WP_012591818.1, WP_012591237.1, WP_012591426.1, WP_012589542.1, WP_012590358.1, WP_012591331.1, WP_041368916.1, WP_012592559.1, WP_012590076.1, WP_012590394.1, WP_012591964.1, WP_012590686.1, WP_012590338.1, WP_012589559.1, WP_012589913.1